MapMan bin: Amino acid metabolism > biosynthesis > glutamate family > glutamate-derived amino acids > ornithine > N-acetylglutamate synthase
Species: Physcomitrium patens
Database: MapMan bin assignment (PLAZA 5.0)
Identifier: 4.1.1.1.1.1
Parent bin: Amino acid metabolism > biosynthesis > glutamate family > glutamate-derived amino acids > ornithine

Genes assigned to this bin (2):
- LOC112279201 (putative amino-acid acetyltransferase NAGS2, chloroplastic)
- LOC112287370 (putative amino-acid acetyltransferase NAGS1, chloroplastic)
